Lactobacillus melliventris strain Hma8 (Tjmoutinho/Lactobacillus): Porphyrin and chlorophyll metabolism
Organism: Lactobacillus melliventris
16 reactions and 2 genes.
The model file names no subsystems; reactions are grouped by the subsystem or pathway that their identifiers have in BiGG, VMH, KEGG or MetaCyc, so a group may be only a fragment of its pathway.

reaction | equation | compartment | EC | gene rule | PMID
L-Glutamate:tRNA(Glu) ligase (AMP-forming) | ATP + L-Glutamate + tRNA-Glu -> PPi + AMP + H+ + L-Glutamyl-tRNA-Glu | cytosol | 6.1.1.17, 6.1.1.24 | 1218507_._3_._peg_._1520 | -
protoheme ferro-lyase (protoporphyrin-forming) | Heme + 2 H+ -> Protoporphyrin + Fe2+ | cytosol | 4.99.1.1 | - | -
Protoporphyrinogen-IX:oxygen oxidoreductase | 6 H2O + 2 Protoporphyrin -> 3 O2 + 2 ProtoporphyrinogenIX | cytosol | 1.3.3.4 | - | -
Coproporphyrinogen:oxygen oxidoreductase(decarboxylating) | 2 H2O + 2 CO2 + ProtoporphyrinogenIX -> O2 + 2 H+ + CoproporphyrinogenIII | cytosol | 1.3.3.3 | - | -
Uroporphyrinogen-III carboxy-lyase | 4 CO2 + CoproporphyrinogenIII -> 4 H+ + UroporphyrinogenIII | cytosol | 4.1.1.37 | - | -
S-Adenosyl-L-methionine:uroporphyrin-III C-methyltransferase | 2 S-Adenosyl-L-methionine + UroporphyrinogenIII -> 2 S-Adenosyl-homocysteine + H+ + Precorrin 2 | cytosol | 2.1.1.107 | - | -
S-Adenosyl-L-methionine:uroporphyrin-III C-methyltransferase | NAD + Precorrin 2 -> NADH + 2 H+ + Sirohydrochlorin | cytosol | 1.3.1.76 | - | -
S-Adenosyl-L-methionine:uroporphyrin-III C-methyltransferase | Sirohydrochlorin + Fe2+ -> 2 H+ + Siroheme | cytosol | 4.99.1.4 | - | -
Fe(II):oxygen oxidoreductase | 2 H2O + 4 fe3 -> O2 + 4 H+ + 4 Fe2+ | cytosol | 1.16.3.1 | - | -
ATP:cobinamide Cobeta-adenosyltransferase | ATP + H+ + Cobinamide -> Triphosphate + Adenosyl cobinamide | cytosol | 2.5.1.17 | - | -
Adenosyl cobinamide kinase | ATP + Adenosyl cobinamide <-> ADP + H+ + Adenosyl cobinamide phosphate | cytosol | 2.7.1.156 | 1218507_._3_._peg_._1649 | -
rxn04413 | GTP + Adenosyl cobinamide <-> GDP + H+ + Adenosyl cobinamide phosphate | cytosol | 2.7.1.156 | 1218507_._3_._peg_._1649 | -
Adenosyl cobinamide phosphate guanyltransferase | GTP + Adenosyl cobinamide phosphate -> PPi + H+ + Adenosylcobinamide-GDP | cytosol | 2.7.7.62 | - | -
Adenosylcobalamin 5'-phosphate synthase | alpha-Ribazole + Adenosylcobinamide-GDP -> H+ + GMP + Calomide | cytosol | 2.7.8.26 | - | -
Nicotinate-nucleotide:dimethylbenzimidazole phospho-D-ribosyltransferase | Nicotinate ribonucleotide + Dimethylbenzimidazole -> H+ + Niacin + alpha-Ribazole 5'-phosphate | cytosol | 2.4.2.21 | - | -
alpha-ribazole 5-phosphate phosphatase | H2O + alpha-Ribazole 5'-phosphate -> Phosphate + alpha-Ribazole | cytosol | 3.1.3.73 | - | -